Organism: Labedella phragmitis. Proteins placed by automatic annotation (unreviewed entries).

Sub-pathway: L-serine from 3-phospho-D-glycerate
Step 1 of 3: phosphoglycerate dehydrogenase (EC 1.1.1.95); 2-oxoglutarate reductase (EC 1.1.1.399). Genes: ELQ90_08045 (A0A3S4DHX2)
  (2R)-3-phosphoglycerate + NAD(+) = 3-phosphooxypyruvate + NADH + H(+) [RHEA:12641]
  (R)-2-hydroxyglutarate + NAD(+) = 2-oxoglutarate + NADH + H(+) [RHEA:49612]
Step 2 of 3: phosphoserine transaminase (EC 2.6.1.52). Genes: ELQ90_10705 (A0A444PRD3)
  O-phospho-L-serine + 2-oxoglutarate = 3-phosphooxypyruvate + L-glutamate [RHEA:14329]
  4-(phosphooxy)-L-threonine + 2-oxoglutarate = (R)-3-hydroxy-2-oxo-4-phosphooxybutanoate + L-glutamate [RHEA:16573]
Step 3 of 3: phosphoserine phosphatase (EC 3.1.3.3). Genes: serB (ELQ90_06675, A0A3S4DMI6)
  O-phospho-L-serine + H2O = L-serine + phosphate [RHEA:21208]
  O-phospho-D-serine + H2O = D-serine + phosphate [RHEA:24873]

Pathway: L-serine biosynthesis (amino-acid biosynthesis) in Labedella phragmitis.
